Organism: Capsella rubella
Source: PlantRegMap
Method: promoter scan with the factor's binding motif, no further support

Genes with the motif in their promoter (780):
Carubv10002681m.g, Carubv10019264m.g, Carubv10007912m.g, Carubv10017226m.g, Carubv10015971m.g, Carubv10010465m.g, Carubv10002775m.g, Carubv10003768m.g, Carubv10007176m.g, Carubv10022330m.g, Carubv10018341m.g, Carubv10012789m.g, Carubv10028340m.g, Carubv10013512m.g, Carubv10027384m.g, Carubv10006302m.g, Carubv10000748m.g, Carubv10024721m.g, Carubv10021735m.g, Carubv10014222m.g, Carubv10012284m.g, Carubv10012438m.g, Carubv10018702m.g, Carubv10013471m.g, Carubv10023220m.g,
Carubv10015770m.g, Carubv10012731m.g, Carubv10020707m.g, Carubv10014702m.g, Carubv10000893m.g, Carubv10020155m.g, Carubv10007351m.g, Carubv10017070m.g, Carubv10022517m.g, Carubv10013521m.g, Carubv10014975m.g, Carubv10006433m.g, Carubv10007334m.g, Carubv10013044m.g, Carubv10009878m.g, Carubv10016276m.g, Carubv10000232m.g, Carubv10010133m.g, Carubv10013156m.g, Carubv10008671m.g, Carubv10004509m.g, Carubv10026652m.g, Carubv10028310m.g, Carubv10009114m.g, Carubv10005153m.g,
Carubv10007629m.g, Carubv10021033m.g, Carubv10027029m.g, Carubv10003602m.g, Carubv10018407m.g, Carubv10007241m.g, Carubv10006448m.g, Carubv10021733m.g, Carubv10015214m.g, Carubv10016992m.g, Carubv10009430m.g, Carubv10003675m.g, Carubv10002297m.g, Carubv10009120m.g, Carubv10013483m.g, Carubv10023780m.g, Carubv10013272m.g, Carubv10023984m.g, Carubv10012038m.g, Carubv10025347m.g, Carubv10021800m.g, Carubv10012796m.g, Carubv10007850m.g, Carubv10009890m.g, Carubv10007035m.g,
Carubv10009507m.g, Carubv10015196m.g, Carubv10027536m.g, Carubv10017793m.g, Carubv10020177m.g, Carubv10015866m.g, Carubv10002930m.g, Carubv10025384m.g, Carubv10011361m.g, Carubv10014490m.g, Carubv10008971m.g, Carubv10002372m.g, Carubv10015718m.g, Carubv10015197m.g, Carubv10003832m.g, Carubv10010997m.g, Carubv10003724m.g, Carubv10012415m.g, Carubv10007245m.g, Carubv10022047m.g, Carubv10003152m.g, Carubv10020756m.g, Carubv10026919m.g, Carubv10028229m.g, Carubv10012557m.g,
Carubv10010989m.g, Carubv10026195m.g, Carubv10021230m.g, Carubv10026962m.g, Carubv10009816m.g, Carubv10025975m.g, Carubv10018751m.g, Carubv10015754m.g, Carubv10006443m.g, Carubv10024531m.g, Carubv10009536m.g, Carubv10013114m.g, Carubv10009778m.g, Carubv10005483m.g, Carubv10002940m.g, Carubv10028253m.g, Carubv10010812m.g, Carubv10025669m.g, Carubv10022227m.g, Carubv10009015m.g, Carubv10004122m.g, Carubv10025593m.g, Carubv10002941m.g, Carubv10026883m.g, Carubv10019053m.g,
Carubv10025220m.g, Carubv10023565m.g, Carubv10008998m.g, Carubv10011226m.g, Carubv10007321m.g, Carubv10012282m.g, Carubv10028278m.g, Carubv10007588m.g, Carubv10027772m.g, Carubv10003795m.g, Carubv10003064m.g, Carubv10010650m.g, Carubv10007782m.g, Carubv10013778m.g, Carubv10001432m.g, Carubv10001833m.g, Carubv10028132m.g, Carubv10010970m.g, Carubv10021399m.g, Carubv10021546m.g, Carubv10028420m.g, Carubv10008630m.g, Carubv10004592m.g, Carubv10019804m.g, Carubv10001820m.g,
Carubv10004786m.g, Carubv10005698m.g, Carubv10028186m.g, Carubv10003828m.g, Carubv10022440m.g, Carubv10012159m.g, Carubv10001230m.g, Carubv10020593m.g, Carubv10019696m.g, Carubv10009467m.g, Carubv10017457m.g, Carubv10016148m.g, Carubv10009911m.g, Carubv10006830m.g, Carubv10005210m.g, Carubv10007705m.g, Carubv10016047m.g, Carubv10009740m.g, Carubv10001335m.g, Carubv10025227m.g, Carubv10016315m.g, Carubv10028543m.g, Carubv10015477m.g, Carubv10002867m.g, Carubv10016179m.g,
Carubv10011901m.g, Carubv10017495m.g, Carubv10010881m.g, Carubv10003846m.g, Carubv10000401m.g, Carubv10002994m.g, Carubv10016214m.g, Carubv10007446m.g, Carubv10012716m.g, Carubv10017835m.g, Carubv10025050m.g, Carubv10018477m.g, Carubv10006809m.g, Carubv10005725m.g, Carubv10013190m.g, Carubv10025110m.g, Carubv10018087m.g, Carubv10016486m.g, Carubv10018195m.g, Carubv10016656m.g, Carubv10023129m.g, Carubv10023005m.g, Carubv10026034m.g, Carubv10014539m.g, Carubv10005543m.g,
Carubv10002730m.g, Carubv10012122m.g, Carubv10015044m.g, Carubv10018816m.g, Carubv10012204m.g, Carubv10024591m.g, Carubv10008645m.g, Carubv10022795m.g, Carubv10015595m.g, Carubv10000647m.g, Carubv10025841m.g, Carubv10014405m.g, Carubv10020604m.g, Carubv10027214m.g, Carubv10003418m.g, Carubv10013507m.g, Carubv10027727m.g, Carubv10019459m.g, Carubv10008273m.g, Carubv10011206m.g, Carubv10015035m.g, Carubv10000869m.g, Carubv10000168m.g, Carubv10025496m.g, Carubv10012707m.g,
Carubv10009421m.g, Carubv10007285m.g, Carubv10009105m.g, Carubv10000237m.g, Carubv10015688m.g, Carubv10022724m.g, Carubv10017494m.g, Carubv10006790m.g, Carubv10006832m.g, Carubv10015377m.g, Carubv10019647m.g, Carubv10004897m.g, Carubv10022698m.g, Carubv10010944m.g, Carubv10026268m.g, Carubv10028654m.g, Carubv10028637m.g, Carubv10018843m.g, Carubv10019968m.g, Carubv10027179m.g, Carubv10022819m.g, Carubv10019229m.g, Carubv10028413m.g, Carubv10020490m.g, Carubv10012631m.g,
Carubv10027509m.g, Carubv10011913m.g, Carubv10014583m.g, Carubv10012727m.g, Carubv10019063m.g, Carubv10020430m.g, Carubv10025218m.g, Carubv10014225m.g, Carubv10002587m.g, Carubv10020622m.g, Carubv10002084m.g, Carubv10004360m.g, Carubv10022682m.g, Carubv10012302m.g, Carubv10003549m.g, Carubv10002160m.g, Carubv10009192m.g, Carubv10006615m.g, Carubv10019147m.g, Carubv10018774m.g, Carubv10015737m.g, Carubv10004255m.g, Carubv10010619m.g, Carubv10009157m.g, Carubv10017861m.g,
Carubv10009313m.g, Carubv10013878m.g, Carubv10003052m.g, Carubv10010004m.g, Carubv10026661m.g, Carubv10020780m.g, Carubv10008463m.g, Carubv10017752m.g, Carubv10003219m.g, Carubv10009327m.g, Carubv10003433m.g, Carubv10018513m.g, Carubv10000122m.g, Carubv10003082m.g, Carubv10003827m.g, Carubv10010081m.g, Carubv10003122m.g, Carubv10026692m.g, Carubv10013732m.g, Carubv10008850m.g, Carubv10016189m.g, Carubv10020132m.g, Carubv10025200m.g, Carubv10028513m.g, Carubv10021606m.g,
Carubv10015450m.g, Carubv10012722m.g, Carubv10020598m.g, Carubv10010765m.g, Carubv10014738m.g, Carubv10001201m.g, Carubv10005941m.g, Carubv10025393m.g, Carubv10005788m.g, Carubv10019690m.g, Carubv10009215m.g, Carubv10026572m.g, Carubv10012383m.g, Carubv10011032m.g, Carubv10008195m.g, Carubv10024993m.g, Carubv10025302m.g, Carubv10019419m.g, Carubv10009259m.g, Carubv10017773m.g, Carubv10015039m.g, Carubv10013474m.g, Carubv10024500m.g, Carubv10020871m.g, Carubv10025569m.g,
Carubv10008480m.g, Carubv10020785m.g, Carubv10019368m.g, Carubv10007198m.g, Carubv10018729m.g, Carubv10019862m.g, Carubv10028341m.g, Carubv10003721m.g, Carubv10010493m.g, Carubv10019016m.g, Carubv10000884m.g, Carubv10001425m.g, Carubv10022067m.g, Carubv10025138m.g, Carubv10002635m.g, Carubv10019017m.g, Carubv10022946m.g, Carubv10013689m.g, Carubv10027865m.g, Carubv10014551m.g, Carubv10020185m.g, Carubv10001657m.g, Carubv10007372m.g, Carubv10005799m.g, Carubv10018956m.g,
Carubv10024801m.g, Carubv10027533m.g, Carubv10000957m.g, Carubv10006658m.g, Carubv10017683m.g, Carubv10007048m.g, Carubv10006030m.g, Carubv10022029m.g, Carubv10017769m.g, Carubv10001439m.g, Carubv10009529m.g, Carubv10010175m.g, Carubv10017293m.g, Carubv10002414m.g, Carubv10015696m.g, Carubv10026976m.g, Carubv10003725m.g, Carubv10022096m.g, Carubv10007329m.g, Carubv10012355m.g, Carubv10005035m.g, Carubv10020608m.g, Carubv10018315m.g, Carubv10027636m.g, Carubv10021389m.g,
Carubv10018423m.g, Carubv10005564m.g, Carubv10025161m.g, Carubv10010155m.g, Carubv10019110m.g, Carubv10022070m.g, Carubv10027184m.g, Carubv10012234m.g, Carubv10023217m.g, Carubv10021451m.g, Carubv10028105m.g, Carubv10002812m.g, Carubv10025647m.g, Carubv10011237m.g, Carubv10015822m.g, Carubv10009754m.g, Carubv10006729m.g, Carubv10025701m.g, Carubv10011631m.g, Carubv10019567m.g, Carubv10000979m.g, Carubv10003614m.g, Carubv10002551m.g, Carubv10012239m.g, Carubv10003667m.g,
Carubv10022864m.g, Carubv10017469m.g, Carubv10025477m.g, Carubv10021920m.g, Carubv10025006m.g, Carubv10020632m.g, Carubv10025223m.g, Carubv10008553m.g, Carubv10013252m.g, Carubv10008663m.g, Carubv10006845m.g, Carubv10022646m.g, Carubv10027278m.g, Carubv10018143m.g, Carubv10001893m.g, Carubv10028054m.g, Carubv10018191m.g, Carubv10012297m.g, Carubv10013203m.g, Carubv10002659m.g, Carubv10014186m.g, Carubv10006700m.g, Carubv10007438m.g, Carubv10019907m.g, Carubv10007297m.g,
Carubv10002079m.g, Carubv10007700m.g, Carubv10010584m.g, Carubv10006721m.g, Carubv10011822m.g, Carubv10002901m.g, Carubv10015592m.g, Carubv10009736m.g, Carubv10025435m.g, Carubv10024417m.g, Carubv10017072m.g, Carubv10015403m.g, Carubv10025632m.g, Carubv10019096m.g, Carubv10003653m.g, Carubv10003384m.g, Carubv10018781m.g, Carubv10007476m.g, Carubv10006913m.g, Carubv10002343m.g, Carubv10016620m.g, Carubv10012166m.g, Carubv10002985m.g, Carubv10008713m.g, Carubv10004375m.g,
Carubv10008813m.g, Carubv10021169m.g, Carubv10018259m.g, Carubv10003626m.g, Carubv10015676m.g, Carubv10005714m.g, Carubv10024499m.g, Carubv10004202m.g, Carubv10026159m.g, Carubv10001024m.g, Carubv10024903m.g, Carubv10016289m.g, Carubv10022008m.g, Carubv10003332m.g, Carubv10017219m.g, Carubv10019547m.g, Carubv10001956m.g, Carubv10016042m.g, Carubv10022343m.g, Carubv10022993m.g, Carubv10016093m.g, Carubv10011301m.g, Carubv10011546m.g, Carubv10027492m.g, Carubv10018280m.g,
Carubv10027965m.g, Carubv10024603m.g, Carubv10018820m.g, Carubv10025596m.g, Carubv10000170m.g, Carubv10009650m.g, Carubv10015604m.g, Carubv10000642m.g, Carubv10002802m.g, Carubv10012511m.g, Carubv10002621m.g, Carubv10027324m.g, Carubv10003542m.g, Carubv10008915m.g, Carubv10003537m.g, Carubv10006947m.g, Carubv10011180m.g, Carubv10010251m.g, Carubv10019466m.g, Carubv10002162m.g, Carubv10006799m.g, Carubv10022573m.g, Carubv10028285m.g, Carubv10007015m.g, Carubv10007810m.g,
Carubv10007680m.g, Carubv10012448m.g, Carubv10019093m.g, Carubv10022530m.g, Carubv10009930m.g, Carubv10010188m.g, Carubv10008869m.g, Carubv10025499m.g, Carubv10015003m.g, Carubv10017567m.g, Carubv10007938m.g, Carubv10008855m.g, Carubv10009124m.g, Carubv10013428m.g, Carubv10011139m.g, Carubv10011694m.g, Carubv10017408m.g, Carubv10025196m.g, Carubv10008730m.g, Carubv10027031m.g, Carubv10003397m.g, Carubv10020443m.g, Carubv10003150m.g, Carubv10015397m.g, Carubv10002441m.g,
Carubv10026169m.g, Carubv10003392m.g, Carubv10013687m.g, Carubv10003342m.g, Carubv10002363m.g, Carubv10017532m.g, Carubv10009900m.g, Carubv10021190m.g, Carubv10025885m.g, Carubv10017716m.g, Carubv10003311m.g, Carubv10025143m.g, Carubv10026351m.g, Carubv10008337m.g, Carubv10001655m.g, Carubv10001004m.g, Carubv10007028m.g, Carubv10026601m.g, Carubv10012280m.g, Carubv10025411m.g, Carubv10002541m.g, Carubv10023462m.g, Carubv10012062m.g, Carubv10000959m.g, Carubv10005188m.g,
Carubv10018419m.g, Carubv10001731m.g, Carubv10012117m.g, Carubv10006019m.g, Carubv10027777m.g, Carubv10003849m.g, Carubv10006965m.g, Carubv10000996m.g, Carubv10006957m.g, Carubv10025920m.g, Carubv10023837m.g, Carubv10028055m.g, Carubv10020489m.g, Carubv10001149m.g, Carubv10023853m.g, Carubv10024876m.g, Carubv10024383m.g, Carubv10011719m.g, Carubv10026717m.g, Carubv10002513m.g, Carubv10009882m.g, Carubv10017755m.g, Carubv10012493m.g, Carubv10018344m.g, Carubv10024987m.g,
Carubv10020374m.g, Carubv10022427m.g, Carubv10006304m.g, Carubv10024787m.g, Carubv10008942m.g, Carubv10009047m.g, Carubv10024769m.g, Carubv10015187m.g, Carubv10020477m.g, Carubv10002204m.g, Carubv10023887m.g, Carubv10018562m.g, Carubv10007408m.g, Carubv10019107m.g, Carubv10021297m.g, Carubv10022155m.g, Carubv10020207m.g, Carubv10028646m.g, Carubv10018485m.g, Carubv10008236m.g, Carubv10003670m.g, Carubv10013248m.g, Carubv10002763m.g, Carubv10015976m.g, Carubv10012715m.g,
Carubv10015420m.g, Carubv10005586m.g, Carubv10019477m.g, Carubv10024473m.g, Carubv10018892m.g, Carubv10025749m.g, Carubv10010867m.g, Carubv10017645m.g, Carubv10024890m.g, Carubv10024523m.g, Carubv10015120m.g, Carubv10001001m.g, Carubv10012370m.g, Carubv10018572m.g, Carubv10006816m.g, Carubv10021851m.g, Carubv10026928m.g, Carubv10007635m.g, Carubv10018566m.g, Carubv10019228m.g, Carubv10025309m.g, Carubv10008255m.g, Carubv10017586m.g, Carubv10025616m.g, Carubv10013529m.g,
Carubv10021852m.g, Carubv10019944m.g, Carubv10027452m.g, Carubv10021438m.g, Carubv10001167m.g, Carubv10012014m.g, Carubv10007561m.g, Carubv10027964m.g, Carubv10025525m.g, Carubv10001168m.g, Carubv10014741m.g, Carubv10012330m.g, Carubv10009453m.g, Carubv10003660m.g, Carubv10022666m.g, Carubv10019191m.g, Carubv10019270m.g, Carubv10000480m.g, Carubv10011609m.g, Carubv10025908m.g, Carubv10006031m.g, Carubv10007184m.g, Carubv10018492m.g, Carubv10026893m.g, Carubv10008334m.g,
Carubv10018654m.g, Carubv10014716m.g, Carubv10013959m.g, Carubv10024536m.g, Carubv10007708m.g, Carubv10007794m.g, Carubv10021686m.g, Carubv10019011m.g, Carubv10025969m.g, Carubv10026613m.g, Carubv10023115m.g, Carubv10014480m.g, Carubv10006901m.g, Carubv10013948m.g, Carubv10024861m.g, Carubv10008015m.g, Carubv10028384m.g, Carubv10023892m.g, Carubv10002890m.g, Carubv10000754m.g, Carubv10022673m.g, Carubv10012725m.g, Carubv10023511m.g, Carubv10021495m.g, Carubv10018123m.g,
Carubv10010854m.g, Carubv10015461m.g, Carubv10028240m.g, Carubv10002453m.g, Carubv10015023m.g, Carubv10007422m.g, Carubv10009799m.g, Carubv10009869m.g, Carubv10005862m.g, Carubv10012351m.g, Carubv10024632m.g, Carubv10025381m.g, Carubv10028597m.g, Carubv10016687m.g, Carubv10011563m.g, Carubv10008192m.g, Carubv10020709m.g, Carubv10008623m.g, Carubv10010136m.g, Carubv10020378m.g, Carubv10024904m.g, Carubv10008547m.g, Carubv10025592m.g, Carubv10025397m.g, Carubv10022077m.g,
Carubv10023230m.g, Carubv10002214m.g, Carubv10000573m.g, Carubv10013805m.g, Carubv10012365m.g, Carubv10011100m.g, Carubv10023433m.g, Carubv10001552m.g, Carubv10007496m.g, Carubv10015251m.g, Carubv10028158m.g, Carubv10027917m.g, Carubv10017008m.g, Carubv10012541m.g, Carubv10027682m.g, Carubv10012954m.g, Carubv10022680m.g, Carubv10021944m.g, Carubv10010998m.g, Carubv10019169m.g, Carubv10028485m.g, Carubv10025610m.g, Carubv10012446m.g, Carubv10016819m.g, Carubv10023785m.g,
Carubv10004353m.g, Carubv10025490m.g, Carubv10019187m.g, Carubv10006827m.g, Carubv10017320m.g, Carubv10022537m.g, Carubv10007039m.g, Carubv10027072m.g, Carubv10005512m.g, Carubv10004878m.g, Carubv10014234m.g, Carubv10005103m.g, Carubv10003270m.g, Carubv10015438m.g, Carubv10017599m.g, Carubv10014647m.g, Carubv10018449m.g, Carubv10006168m.g, Carubv10022284m.g, Carubv10009647m.g, Carubv10025715m.g, Carubv10013841m.g, Carubv10004169m.g, Carubv10001821m.g, Carubv10009323m.g,
Carubv10023689m.g, Carubv10015819m.g, Carubv10012311m.g, Carubv10026590m.g, Carubv10024569m.g, Carubv10024644m.g, Carubv10010507m.g, Carubv10015865m.g, Carubv10012989m.g, Carubv10016336m.g, Carubv10000109m.g, Carubv10027599m.g, Carubv10021734m.g, Carubv10025703m.g, Carubv10009791m.g, Carubv10003780m.g, Carubv10011657m.g, Carubv10025255m.g, Carubv10022142m.g, Carubv10007727m.g, Carubv10002765m.g, Carubv10006728m.g, Carubv10023342m.g, Carubv10025324m.g, Carubv10014257m.g,
Carubv10019597m.g, Carubv10022924m.g, Carubv10007755m.g, Carubv10009619m.g, Carubv10007223m.g

Regulon: Carubv10012538m.g targets
